A KEGG organism pathway
Organism: Peribacillus simplex (Prokaryotes > Bacteria > Bacilli > Peribacillus)
Projected from a reference pathway through KEGG orthologs, so not all of it need apply to this organism.

## Genes
* ddl (UP17_01330): D-alanine--D-alanine ligase [K01921; EC 6.3.2.4]
* UP17_01375: alanine racemase [K01775; EC 5.1.1.1]
* UP17_01335: UDP-N-acetylmuramoyl-tripeptide--D-alanyl-D-alanine ligase [K01929; EC 6.3.2.10]
* UP17_07305: phospho-N-acetylmuramoyl-pentapeptide-transferase [K01000; EC 2.7.8.13]
* UP17_14080: UDP-diphospho-muramoylpentapeptide beta-N-acetylglucosaminyltransferase [K02563; EC 2.4.1.227]
* UP17_23450: peptidase M15 [K07260; EC 3.4.17.14]
* UP17_19825: D-alanyl-D-alanine carboxypeptidase [K07260; EC 3.4.17.14]

Name of this pathway: Vancomycin resistance - Peribacillus simplex
KEGG pathway bsj01502
Class: Human Diseases > Drug resistance: antimicrobial

Vancomycin (VCM) is a glycopeptide antibiotic agent that inhibits the synthesis of peptidolgycan in the production of bacterial cell walls. It is active in most Gram-positive bacteria and acts by binding to the D-Ala-D-Ala C-terminus of pentapeptide, thus blocking the addition of subunits to the peptidoglycan backbone. The resistance to VCM was first described among enterococci in the late 1980s in Europe. Subsequently, vancomycin-resistant enteococci (VRE) have been observed in many countries. The genes encoding resistance are carried on plasmids that can tranfer themselves from cell to cell and on tranponsons that can jump from plamids to the chromosome. Up to now, at least six resistance operon types are characterized, namely VanA, VanB, VanC, VanD, VanE and VanG. The VanA and VanB operons are detected on plasmids or in the chromosome, whereas the rest are found in the chromosome. In addition, Streptomyces, which is non-pathogenic, non-glycopeptide-producing actinomycete, also shows high-level resistance to VCM. In Streptomyces, novel genes (vanK and vanJ) are characterized with no counterparts found in the resistance clusters of pathogenic bacteria. The expression of vancomycin resistance pathway is induced by the VanS-VanR two component system, and D-Ala-D-Lac or D-Ala-D-Ser dipsipeptides are formed in place of D-Ala-D-Ala dipeptide. Thus, VCM cannot bind to pentadepsipeptide[D-Lac] or pentadepsipeptide[D-Ser]. The D-Ala-D-Lac variation shows high levels of resistance to VCM, especially in VanA type, wheras the D-Ala-D-Ser variation shows low levels of resistance. The modified pepidoglycan can interact with cross-linking enzymes (PBPs), thus cell wall is successfully formed.
